DTTP biosynthesis in Pseudidiomarina planktonica

Class: Pyrimidine metabolism. Proteins placed by automatic annotation (unreviewed entries).

Member: thymidylate synthase (EC 2.1.1.45). Genes: thyA (SAMN06297229_0541, A0A1Y6EFQ3)
  dUMP + (6R)-5,10-methylene-5,6,7,8-tetrahydrofolate = 7,8-dihydrofolate + dTMP [RHEA:12104]
